(R,R)-butane-2,3-diol biosynthesis in Paenibacillus sabinae T27

Class: Polyol metabolism. Proteins placed by automatic annotation (unreviewed entries).

Sub-pathway: (R,R)-butane-2,3-diol from pyruvate
Step 2 of 3: acetolactate decarboxylase (EC 4.1.1.5). Genes: PSAB_04100 (X4Z7R1)
  (2S)-2-acetolactate + H(+) = (R)-acetoin + CO2 [RHEA:21580]
